Alternate Carbon Metabolism in Thermosyntropha lipolytica DSM 11003
Subsystem of EMBL GEMs Thermosyntropha lipolytica DSM 11003, a genome-scale metabolic model of Thermosyntropha lipolytica DSM 11003. It holds 38 reactions and 35 genes.
The model file names no subsystems; reactions are grouped by the subsystem or pathway that their identifiers have in BiGG, VMH, KEGG or MetaCyc, so a group may be only a fragment of its pathway.

1. Alcohol dehydrogenase (glycerol) (ALCD19), EC 1.1.1.72
   D-Glyceraldehyde + H+ + NADH <=> Glycerol + NAD+  (cytosol)
   Genes: WP_073092644.1

2. Alcohol dehydrogenase (butanol) (ALCD4), EC 1.1.1, 1.1.1.-
   NAD+ + Butanol <=> Butanal + H+ + NADH  (cytosol)
   Genes: WP_073092644.1

3. Allantoate amidohydrolase (ALLTAMH), EC 3.5.3.9
   Allantoate + 2 H+ + 2 H2O => CO2 + 2 Ammonium + (-)-Ureidoglycolate  (cytosol)

4. N-acetyl-D-mannosamine kinase (AMANK), EC 2.7.1.60
   N-Acetyl-D-mannosamine + ATP => N-Acetyl-D-mannosamine 6-phosphate + ADP + H+  (cytosol)

5. N-acetylmannosamine 6-phosphate epimerase (AMANAPEr), EC 5.1.3.9
   N-Acetyl-D-mannosamine 6-phosphate <=> N-Acetyl-D-glucosamine 6-phosphate  (cytosol)

6. N-acetylglucosamine-6-phosphate deacetylase (AGDC), EC 3.5.1.25
   N-Acetyl-D-glucosamine 6-phosphate + H2O => Acetate + D-Glucosamine 6-phosphate  (cytosol)
   Genes: WP_073088845.1

7. L-fucose isomerase (ARABDI), EC 5.3.1.3
   D Arabinose <=> D-Ribulose  (cytosol)
   Genes: WP_073092342.1

8. L-arabinose isomerase (ARAI), EC 5.3.1.4
   L-Arabinose <=> L-Ribulose  (cytosol)

9. L-ribulokinase (L-ribulose) (RBK_L1), EC 2.7.1.16
   ATP + L-Ribulose => ADP + H+ + L-Ribulose 5-phosphate  (cytosol)

10. L-ribulose-phosphate 4-epimerase (RBP4E), EC 5.1.3.4
   L-Ribulose 5-phosphate <=> D-Xylulose 5-phosphate  (cytosol)
   Genes: WP_073092235.1

11. 3,5-cyclic-nucleotide phosphodiesterase (CDGUNPD)
   H2O + Cyclic diguanosine monophosphate => H+ + 5-Phosphoguanylyl(3->5)guanosine  (cytosol)
   Genes: WP_073089902.1 or WP_073090274.1 or WP_073090479.1 or WP_084728318.1 or WP_084728357.1 or WP_084728434.1

12. Fructose-1-phosphate kinase (FRUK), EC 2.7.1.56
   ATP + D-Fructose 1-phosphate => ADP + D-Fructose 1,6-bisphosphate + H+  (cytosol)

13. Galactokinase (GALKr), EC 2.7.1.6
   ATP + D-Galactose <=> ADP + Alpha-D-Galactose 1-phosphate + H+  (cytosol)

14. UDPglucose--hexose-1-phosphate uridylyltransferase (UGLT), EC 2.7.7.12
   Alpha-D-Galactose 1-phosphate + UDPglucose <=> D-Glucose 1-phosphate + UDPgalactose  (cytosol)
   Genes: WP_084728315.1

15. Phosphoglucomutase (PGMT), EC 5.4.2.5
   D-Glucose 1-phosphate <=> D-Glucose 6-phosphate  (cytosol)
   Genes: WP_073090354.1 or WP_073090738.1 or WP_073092754.1

16. Alpha,alpha-trehalose-phosphate synthase (UDP-forming) (TRE6PS), EC 2.4.1.15
   D-Glucose 6-phosphate + UDPglucose => H+ + Alpha,alpha'-Trehalose 6-phosphate + UDP  (cytosol)

17. UDPglucose 4-epimerase (UDPG4E), EC 5.1.3.2
   UDPglucose <=> UDPgalactose  (cytosol)
   Genes: WP_073092086.1

18. Hexokinase (D-fructose:ATP) (HEX7), EC 2.7.1.4
   ATP + D-Fructose => ADP + D-Fructose 6-phosphate + H+  (cytosol)

19. Mannose-6-phosphate isomerase (MAN6PI), EC 5.3.1.8
   D-Mannose 6-phosphate <=> D-Fructose 6-phosphate  (cytosol)
   Genes: WP_073088896.1 or WP_073089368.1 or WP_073092991.1

20. Hydroxypyruvate reductase (NADH) (HPYRRx), EC 1.1.1.81
   H+ + Hydroxypyruvate + NADH => (R)-Glycerate + NAD+  (cytosol)
   Genes: WP_073093314.1

21. 2-Oxobutanoate formate lyase (OBTFL), EC 2.3.1.54
   2-Oxobutanoate + CoA => Formate + Propanoyl-CoA  (cytosol)
   Genes: WP_073092454.1 or (WP_073090245.1 and WP_073090391.1) or (WP_073092454.1 and WP_073092457.1)

22. Pyruvate synthase (POR3b)
   2-Oxobutanoate + CoA + Ferredoxin (oxidized form 4:2) <=> CO2 + H+ + Propanoyl-CoA + Ferredoxin (reduced form 4:2)  (cytosol)

23. 4-methyl-2-oxopentaoate dehydrogenase (ferredoxin) (VOR1b)
   4-Methyl-2-oxopentanoate + CoA + Ferredoxin (oxidized form 4:2) <=> CO2 + H+ + Isovaleryl-CoA + Ferredoxin (reduced form 4:2)  (cytosol)

24. 3-methyl-2-oxopentanoate dehydrogenase (ferredoxin) (VOR3b)
   (S)-3-Methyl-2-oxopentanoate + CoA + Ferredoxin (oxidized form 4:2) <=> CO2 + H+ + 2-Methylbutanoyl-CoA + Ferredoxin (reduced form 4:2)  (cytosol)

25. 3-oxoacid CoA-transferase (Succinyl-CoA: 3-methylbutanoate) (OCOAT2r)
   Succinyl-CoA + 3-Methylbutanoic acid <=> Succinate + Isovaleryl-CoA  (cytosol)
   Genes: WP_073092544.1

26. Propanoyl-CoA: succinate CoA-transferase (PPCSCT), EC 2.8.3.1
   Propanoyl-CoA + Succinate => Propionate (n-C3:0) + Succinyl-CoA  (cytosol)
   Genes: WP_073092596.1

27. Acetate-CoA ligase (ADP-forming) (ACCOAL), EC 6.2.1.13
   ATP + CoA + Propionate (n-C3:0) => ADP + Phosphate + Propanoyl-CoA  (cytosol)

28. Phosphate acetyltransferase (PTA2), EC 2.3.1.8
   Phosphate + Propanoyl-CoA => CoA + Propanoyl phosphate  (cytosol)
   Genes: WP_073092264.1

29. Propionate kinase (PPAKr), EC 2.7.2.15
   ADP + Propanoyl phosphate <=> ATP + Propionate (n-C3:0)  (cytosol)
   Genes: WP_073092262.1

30. Phenylacetate-CoA ligase (PACCOAL), EC 6.2.1.30
   ATP + CoA + Phenylacetic acid => AMP + Phenylacetyl-CoA + Diphosphate  (cytosol)
   Genes: WP_073091880.1

31. Phosphoglycolate phosphatase (PGLYCP), EC 3.1.3.18
   2-Phosphoglycolate + H2O => Glycolate + Phosphate  (cytosol)
   Genes: WP_073093549.1

32. Glycolate oxidase (GLYCTO3)
   Glycolate + Menaquinone 8 => Glyoxylate + Menaquinol 8  (cytosol)
   Genes: WP_073092327.1 and WP_073092330.1

33. Phosphomannomutase (PMANM), EC 5.4.2.8
   D-Mannose 1-phosphate <=> D-Mannose 6-phosphate  (cytosol)
   Genes: WP_073089368.1 or WP_073090354.1 or WP_073092754.1 or WP_073093000.1

34. Phosphopentomutase (PPM), EC 5.4.2, 5.4.2.2, 5.4.2.7
   Alpha-D-Ribose 1-phosphate <=> Alpha-D-Ribose 5-phosphate  (cytosol)
   Genes: WP_073092754.1 or WP_073093508.1

35. Phosphopentomutase 2 (deoxyribose) (PPM2), EC 5.4.2.7
   2-Deoxy-D-ribose 1-phosphate <=> 2-Deoxy-D-ribose 5-phosphate  (cytosol)
   Genes: WP_073093508.1

36. Deoxyribose-phosphate aldolase (DRPA), EC 4.1.2.4
   2-Deoxy-D-ribose 5-phosphate => Acetaldehyde + Glyceraldehyde 3-phosphate  (cytosol)
   Genes: WP_073091265.1

37. Aldehyde dehydrogenase (acetaldehyde, NAD) (ALDD2x), EC 1.2.1.5
   Acetaldehyde + H2O + NAD+ => Acetate + 2 H+ + NADH  (cytosol)
   Genes: WP_073091107.1

38. Ribokinase (RBK), EC 2.7.1.15
   ATP + D-Ribose => ADP + H+ + Alpha-D-Ribose 5-phosphate  (cytosol)

Genes: WP_073088845.1, WP_073092644.1, WP_073091107.1, WP_073092342.1, WP_073089902.1, WP_073090274.1, WP_073090479.1, WP_084728318.1, WP_084728357.1, WP_084728434.1, WP_073091265.1, WP_073092327.1, WP_073092330.1, WP_073093314.1, WP_073088896.1, WP_073089368.1, WP_073092991.1, WP_073092454.1, WP_073090245.1, WP_073090391.1, WP_073092457.1, WP_073092544.1, WP_073091880.1, WP_073093549.1, WP_073090354.1, WP_073090738.1, WP_073092754.1, WP_073093000.1, WP_073092262.1, WP_073092596.1, WP_073093508.1, WP_073092264.1, WP_073092235.1, WP_073092086.1, WP_084728315.1